Organism: Pseudalkalibacillus hwajinpoensis KcN21-2, genome GCF_020524205.2 (Bacilli); 5 of 8 orthologous groups of one pathway present.

- MET3, Sulfate adenylyltransferase small subunit (COG2046; EC 2.7.7.4): LC071_RS04105 (WP_306109392.1, 382 aa), LC071_RS10075 (WP_306109567.1, 385 aa)
  sulfate + ATP + H(+) = adenosine 5'-phosphosulfate + diphosphate
- CysC, Adenylylsulfate kinase (COG0529; EC 2.7.1.25): LC071_RS04100 (WP_226615445.1, 200 aa), LC071_RS10085 (WP_226615682.1, 200 aa)
  adenosine 5'-phosphosulfate + ATP = 3'-phosphoadenylyl sulfate + ADP + H(+)
- CysH, Phosphoadenylyl sulfate (PAPS) reductase (COG0175; EC 1.8.4.8): LC071_RS04115 (WP_226614321.1, 240 aa), LC071_RS18495 (WP_224597142.1, 521 aa)
  [thioredoxin]-disulfide + sulfite + adenosine 3',5'-bisphosphate + 2 H(+) = [thioredoxin]-dithiol + 3'-phosphoadenylyl sulfate
- CysI, Sulfite reductase beta subunit (hemoprotein) (COG0155; EC 1.8.1.2): LC071_RS19335 (WP_226612262.1, 569 aa)
  hydrogen sulfide + 3 NADP(+) + 3 H2O = sulfite + 3 NADPH + 4 H(+)
- CysK, Cysteine synthase (COG0031; EC 2.5.1.47): LC071_RS04675 (WP_226614480.1, 307 aa), LC071_RS06010 (WP_226614801.1, 309 aa), LC071_RS12280 (WP_306109002.1, 308 aa)
  O-acetyl-L-serine + hydrogen sulfide = L-cysteine + acetate
Not found in this genome: CysN (COG2895), CysJ (COG0369), CysE (COG1045)

Pathway or system: Cysteine biosynthesis.
